Organism: Rhizobium favelukesii. Proteins placed by automatic annotation (unreviewed entries).

Other members. Genes: metK (LPU83_0459, W6R499)

Pathway: S-adenosyl-L-methionine biosynthesis (amino-acid biosynthesis) in Rhizobium favelukesii.
